Pathway: DNA replication - Fusarium vanettenii
KEGG pathway nhe03030
Organism: Fusarium vanettenii (Eukaryotes > Fungi > Ascomycetes > Sordariomycetes)
Genes are placed on KEGG's reference pathway by orthology. The organism may not use every step.
Class: Genetic Information Processing > Replication and repair

A complex network of interacting proteins and enzymes is required for DNA replication. Generally, DNA replication follows a multistep enzymatic pathway. At the DNA replication fork, a DNA helicase (DnaB or MCM complex) precedes the DNA synthetic machinery and unwinds the duplex parental DNA in cooperation with the SSB or RPA. On the leading strand, replication occurs continuously in a 5 to 3 direction, whereas on the lagging strand, DNA replication occurs discontinuously by synthesis and joining of short Okazaki fragments. In prokaryotes, the leading strand replication apparatus consists of a DNA polymerase (pol III core), a sliding clamp (beta), and a clamp loader (gamma delta complex). The DNA primase (DnaG) is needed to form RNA primers. Normally, during replication of the lagging-strand DNA template, an RNA primer is removed either by an RNase H or by the 5 to 3 exonuclease activity of DNA pol I, and the DNA ligase joins the Okazaki fragments. In eukaryotes, three DNA polymerases (alpha, delta, and epsilon) have been identified. DNA primase forms a permanent complex with DNA polymerase alpha. PCNA and RFC function as a clamp and a clamp loader. FEN 1 and RNase H1 remove the RNA from the Okazaki fragments and DNA ligase I joins the DNA.

Genes:
  NECHADRAFT_56170: hypothetical protein [K03469; EC 3.1.26.4]
  NECHADRAFT_55623: hypothetical protein [K03469; EC 3.1.26.4]
  NECHADRAFT_55617: hypothetical protein [K03469; EC 3.1.26.4]
  NECHADRAFT_80795: hypothetical protein [K03469; EC 3.1.26.4]
  NECHADRAFT_69505: hypothetical protein [K07466]
  NECHADRAFT_74702: hypothetical protein [K04802]
  NECHADRAFT_76779: hypothetical protein [K10742; EC 5.6.2.3, 3.1.-.-]
  NECHADRAFT_40444: hypothetical protein [K04799; EC 3.1.-.-]
  NECHADRAFT_95596: hypothetical protein [K10747; EC 6.5.1.1, 6.5.1.6, 6.5.1.7]
  NECHADRAFT_105082: hypothetical protein [K02320; EC 2.7.7.7]
  NECHADRAFT_48453: hypothetical protein [K02321]
  NECHADRAFT_38264: hypothetical protein [K02684; EC 2.7.7.102]
  NECHADRAFT_50539: hypothetical protein [K02685]
  NECHADRAFT_105287: hypothetical protein [K02327; EC 2.7.7.7]
  NECHADRAFT_48719: hypothetical protein [K02328]
  NECHADRAFT_43900: hypothetical protein [K03504]
  NECHADRAFT_78869: hypothetical protein [K03505]
  NECHADRAFT_20015: hypothetical protein [K02324; EC 2.7.7.7]
  NECHADRAFT_93537: hypothetical protein [K02325; EC 2.7.7.7]
  NECHADRAFT_94654: hypothetical protein [K02540; EC 5.6.2.3]
  NECHADRAFT_96804: hypothetical protein [K02541; EC 5.6.2.3]
  NECHADRAFT_31306: hypothetical protein [K02212; EC 5.6.2.3]
  NECHADRAFT_96242: hypothetical protein [K02209; EC 5.6.2.3]
  NECHADRAFT_11060: hypothetical protein [K02542; EC 5.6.2.3]
  NECHADRAFT_92685: hypothetical protein [K02210; EC 5.6.2.3]
  NECHADRAFT_103427: hypothetical protein [K10739]
  NECHADRAFT_45969: hypothetical protein [K10740]
  NECHADRAFT_30719: hypothetical protein [K10754]
  NECHADRAFT_65471: hypothetical protein [K10755]
  NECHADRAFT_84742: hypothetical protein [K10755]
  NECHADRAFT_59977: hypothetical protein [K10756]
  NECHADRAFT_90220: hypothetical protein [K10756]
  NECHADRAFT_75114: hypothetical protein [K10743; EC 3.1.26.4]
  NECHADRAFT_43895: hypothetical protein [K10745]
